Organism: Acanthocheilonema viteae. Proteins placed by automatic annotation (unreviewed entries).

Sub-pathway: glutathione from L-cysteine and L-glutamate
Step 1 of 2: glutamate--cysteine ligase (EC 6.3.2.2). Genes: NAV_LOCUS5071 (A0A498SJZ6)
  L-cysteine + L-glutamate + ATP = gamma-L-glutamyl-L-cysteine + ADP + phosphate + H(+) [RHEA:13285]
Step 2 of 2: glutathione synthase (EC 6.3.2.3). Genes: NAV_LOCUS8453 (A0A498SUA0)
  gamma-L-glutamyl-L-cysteine + glycine + ATP = glutathione + ADP + phosphate + H(+) [RHEA:13557]

Not placed at a step:
Other members. Genes: NAV_LOCUS468 (A0A498S6R2)

Pathway: glutathione biosynthesis (sulfur metabolism) in Acanthocheilonema viteae.
